Organism: Tripterygium wilfordii
Source: MapMan bin assignment (PLAZA 5.0)

Genes assigned to this bin (11):
TWI63G0261 TWI59G0893 TWI23G0049 TWI77G0705 TWI53G1021 TWI63G0160 TWI14G1358 TWI34G1183 TWI34G1423 TWI74G0967 TWI31G1029

MapMan bin: Chromatin organisation > post-translational histone modification > PRC1 bifunctional histone ubiquitination and methylation reader complex > associated factors > methylation reader (Alfin)
Identifier: 12.3.6.2.2
Parent bin: Chromatin organisation > post-translational histone modification > PRC1 bifunctional histone ubiquitination and methylation reader complex > associated factors
